MapMan bin: Protein biosynthesis > ribosome biogenesis > large ribosomal subunit (LSU) > LSU processome > 60S ribosomal subunit cytoplasmic maturation > maturation factor (OLI2)
Species: Selaginella moellendorffii
Database: MapMan bin assignment (PLAZA 5.0)
Identifier: 17.1.2.2.3.6
Parent bin: Protein biosynthesis > ribosome biogenesis > large ribosomal subunit (LSU) > LSU processome > 60S ribosomal subunit cytoplasmic maturation

Genes assigned to this bin (1):
- SMO367G0604
